Alpha-ribazole biosynthesis in Arachnia propionica

Class: Nucleoside biosynthesis. Proteins placed by automatic annotation (unreviewed entries).

Sub-pathway: alpha-ribazole from 5,6-dimethylbenzimidazole
Step 1 of 2: nicotinate-nucleotide--dimethylbenzimidazole phosphoribosyltransferase (EC 2.4.2.21). Genes: cobT (NCTC12967_01065, A0A448MXA0)
  5,6-dimethylbenzimidazole + nicotinate beta-D-ribonucleotide = alpha-ribazole 5'-phosphate + nicotinate + H(+) [RHEA:11196]
